Organism: Homo sapiens

Predicted complexes listed under this subunit:
[this subunit], TOR1AIP2, DCAF16 [hu.MAP]
[this subunit], TOR1AIP2, DCAF16 [hu.MAP]
[this subunit], DDA1, DCAF16, DCAF1 [hu.MAP2]
[this subunit], PHIP, TOR1AIP2, DCAF16 [hu.MAP2]
[this subunit], TOR1AIP2, PHIP, DCAF16 [hu.MAP2]
CUL4A, CUL4B, NUMA1, [this subunit] [Havugimana2012]
CLUH, DCAF8L2, [this subunit], DCAF4L2, MCEE [hu.MAP3]
TPM2, STMN1, SCARB2, [this subunit], TAF15 [Havugimana2012]
DCAF8L2, CUL4A, CUL4B, [this subunit], BRWD3, CRBN [hu.MAP3]
[this subunit], DCAF6, DCAF10, TOR1AIP2, BRWD1, DCAF16 [hu.MAP]
[this subunit], DCAF6, DCAF10, TOR1AIP2, BRWD1, DCAF16 [hu.MAP]
EEF1D, FLNC, [this subunit], NUP133, TAF15, SAP30BP [Havugimana2012]
KATNA1, HSPA6, DCAF7, [this subunit], DYRK2 [Compleat, NetworkBlast]
WDR5, IK, CUL4A, CUL4B, [this subunit], RBM4B, WDR26, DTL [Compleat, NetworkBlast]
CUL4A, [this subunit], COPS6, COPS5, COPS8, COPS4, COPS7A, COPS3 [CFinder, Compleat]

Subunit: DDB1